galactolipid biosynthesis I

Organism: Beta vulgaris subsp. vulgaris
Source: SugarbeetCyc enzyme list, placed on PMN pathways by enzyme name (computationally predicted pathway/genome database)

Identifier: PWY-401
Synonyms: galactosylglyceride biosynthesis I; glycosylglyceride biosynthesis
Pathway class: Glycolipid Biosynthesis
Evidence in the reference record: computational

Summary (from the reference record of this pathway):
General Info Phosphoglycerides (phospholipids) are major membrane lipids found in nature which have phosphate as their hydrophilic heads. In contrast, the plant plastid (including chloroplast) membrane only has phosphoglycerides as a minor constituent. Instead, glycosylglycerides (glycolipids) are the main membrane lipids, which have sugars as their hydrophilic heads. There are three important glycosylglycerides: monogalactosyldiacylglycerol (MGDG), digalactosyldiacylglycerol (DGDG), and sulfoquinovosyldiacylglycerol (SQDG, see sulfolipid biosynthesis). Both MGDG and DGDG have galactose as the sugar group and are also known as galactolipids. SQDG has sulfoquinovose as the sugar group and is thus known as sulfolipid. All these glycosylglycerides are synthesized within the chloroplast using diacylglycerol (DAG) as the substrate. In plants, DAG and DAG-derived glycosylglycerides are classified as either prokaryotic or eukaryotic. The prokaryotic pathway uses fatty acids synthesized de novo in plastids. Because of the substrate specificity of plastid acyltransferases, the DAG pool made from the prokaryotic pathway has 16-carbon fatty acids at the sn-2 position of glycerol backbone, and 18-carbon at the sn-1 position. The C18/C16 structure is similar to that of cyanobacteria glycerolipids and is called prokaryotic. In the eukaryotic pathway, fatty acids synthesized in plastids are exported to cytosol, and are used in endoplasmic reticulum for the synthesis of DAG. Because of the substrate specificity of ER isozyme acyltransferases, the DAG pool is highly enriched with 18-carbon fatty acids at sn-1 and sn-2 positions. The C18/C18 structure is only found in eukaryotic lipids, and is thus called eukaryotic. About this pathway In Arabidopsis, MGD1 and DGD1 are responsible for the bulk of MGDG and DGDG biosynthesis, respectively. MGD2, MGD3 and DGD2 are of conditional importance in glycolipid biosynthesis when the plants are under phosphate deprivation. In addition to MGDG and DGDG, under certain circumstances, plants can synthesize higher galactosylated forms of galactoglycerolipids by a galactolipid:galactolipid galactosyltransferase (GGGT). The GGGT activity is not detectable in plants under normal growth conditions. Since GGGT activity also generates a DAG molecule, by providing DAG, it is postulated to be involved in remodeling of MGDG or triacylglycerol biosynthesis in extreme conditions.

Steps:
1. UDP-α-D-galactose + a 1,2-diacyl-sn-glycerol => a 1,2-diacyl-3-O-(β-D-galactopyranosyl)-sn-glycerol + UDP + H+ (EC 2.4.1.46; 2.4.1.46-RXN)
   enzyme: monogalactosyldiacylglycerol synthase, encoded by BV8_193150_STCK, BV2_044370_DIXJ
2. 2 1,2-diacyl-3-O-(β-D-galactopyranosyl)-sn-glycerol => a 1,2-diacyl-sn-glycerol + a 1,2-diacyl-3-O-[β-D-galactosyl-(1→6)-β-D-galactosyl]-sn-glycerol (EC 2.4.1.184; RXN-1226)
   no enzyme is linked to this step in the database
3. a 1,2-diacyl-3-O-(β-D-galactopyranosyl)-sn-glycerol + a 1,2-diacyl-3-O-[β-D-galactosyl-(1→6)-β-D-galactosyl]-sn-glycerol => a trigalactosyldiacylglycerol + a 1,2-diacyl-sn-glycerol (EC 2.4.1.184; RXN-9721)
   no enzyme is linked to this step in the database
4. a 1,2-diacyl-3-O-(β-D-galactopyranosyl)-sn-glycerol + a trigalactosyldiacylglycerol => a tetragalactosyldiacylglycerol + a 1,2-diacyl-sn-glycerol (EC 2.4.1.184; RXN-16635)
   no enzyme is linked to this step in the database
5. UDP-α-D-galactose + a 1,2-diacyl-3-O-(β-D-galactopyranosyl)-sn-glycerol => an α,β-digalactosyldiacylglycerol + UDP + H+ (EC 2.4.1.241; RXN-1225)
   enzyme: digalactosyldiacylglycerol synthase, encoded by BV1_005770_WSKI, BV5_098440_EDDF
   follows step 1

Genes (4): BV8_193150_STCK, BV2_044370_DIXJ, BV1_005770_WSKI, BV5_098440_EDDF
